5-phospho-alpha-D-ribose 1-diphosphate biosynthesis in Sphingobium boeckii

Class: Metabolic intermediate biosynthesis. Proteins placed by automatic annotation (unreviewed entries).

Sub-pathway: 5-phospho-alpha-D-ribose 1-diphosphate from D-ribose 5-phosphate (route I)
Step 1 of 1: ribose-phosphate diphosphokinase (EC 2.7.6.1). Genes: prs (FHS49_000034, A0A7W9AEE0)
  D-ribose 5-phosphate + ATP = 5-phospho-alpha-D-ribose 1-diphosphate + AMP + H(+) [RHEA:15609]
